Protein biosynthesis > ribosome biogenesis > large ribosomal subunit (LSU) > LSU proteome > component RPL14
Selaginella moellendorffii, MapMan bin assignment (PLAZA 5.0)

Identifier: 17.1.2.1.15
Parent bin: Protein biosynthesis > ribosome biogenesis > large ribosomal subunit (LSU) > LSU proteome

Genes assigned to this bin (1):
- SMO364G0935
